Peptidoglycan biosynthesis in Mycolicibacterium smegmatis MC2 155
Subsystem of KBase model GCF_000015005.1, a genome-scale metabolic model of Mycolicibacterium smegmatis MC2 155. It holds 7 reactions and 7 genes.
The model file names no subsystems; reactions are grouped by the subsystem or pathway that their identifiers have in BiGG, VMH, KEGG or MetaCyc, so a group may be only a fragment of its pathway.

1. Undecaprenyl-diphosphate phosphohydrolase, EC 3.6.1.27
   H2O + Bactoprenyl diphosphate → Phosphate + 2 H+ + Undecaprenylphosphate  (cytosol)
   Genes: MSMEG_4194

2. UDPMurAc(oyl-L-Ala-D-gamma-Glu-L-Lys-D-Ala-D-Ala):undecaprenyl-phosphate phospho-N-acetylmuramoyl-pentapeptide-transferase, EC 2.7.8.13
   Undecaprenylphosphate + UDPMurAc(oyl-L-Ala-D-gamma-Glu-L-Lys-D-Ala-D-Ala) ⇌ UMP + MurAc(oyl-L-Ala-D-gamma-Glu-L-Lys-D-Ala-D-Ala)-diphospho- undecaprenol  (cytosol)
   Genes: MSMEG_4230

3. UDP-N-acetylmuramoyl-L-alanyl-gamma-D-glutamyl-meso-2,6-diaminopimeloyl-D-alanyl-D-alanine:undecaprenyl-phosphate phospho-N-acetylmuramoyl-pentapeptide-transferase, EC 2.7.8.13
   Undecaprenylphosphate + UDP-N-acetylmuramoyl-L-alanyl-D-glutamyl-6-carboxy-L-lysyl-D-alanyl- D-alanine ⇌ UMP + Undecaprenyl-diphospho-N-acetylmuramoyl-L-alanyl-D-glutamyl-meso-2-6-diaminopimeloyl-D-alanyl-D-alanine  (cytosol)
   Genes: MSMEG_4230

4. UDP-N-acetyl-D-glucosamine:undecaprenyl-diphospho-N-acetylmuramoyl-L-alanyl-gamma-D-glutamyl-meso-2,6-diaminopimeloyl-D-alanyl-D-alanine 4-beta-N-acetylglucosaminlytransferase, EC 2.4.1.227
   UDP-N-acetylglucosamine + Undecaprenyl-diphospho-N-acetylmuramoyl-L-alanyl-D-glutamyl-meso-2-6-diaminopimeloyl-D-alanyl-D-alanine ⇌ UDP + Undecaprenyl-diphospho-N-acetylmuramoyl--N-acetylglucosamine-L-ala-D-glu-meso-2-6-diaminopimeloyl-D-ala-D-ala  (cytosol)
   Genes: MSMEG_4227

5. Undecaprenyl-diphospho-N-acetylmuramoyl-(N-acetylglucosamine)-, EC 6.3.1.2
   ATP + NH3 + Undecaprenyl-diphospho-N-acetylmuramoyl--N-acetylglucosamine-L-ala-D-glu-meso-2-6-diaminopimeloyl-D-ala-D-ala → ADP + Phosphate + H+ + Undecaprenyl-diphospho-N-acetylmuramoyl-(N-acetylglucosamine)-L-alanyl-D-glutaminyl-meso-2,6-diaminopimeloyl-D-alanyl-D-alanine  (cytosol)
   Genes: MSMEG_4290 and MSMEG_4294 and MSMEG_6693 and MSMEG_6260

6. UDP-N-acetyl-D-glucosamine:N-acetyl-alpha-D-muramyl(oyl-L-Ala-gamma-D-Glu-L-Lys-D-Ala-D-Ala)-diphosphoundecaprenol 4-beta-N-acetylglucosaminlytransferase, EC 2.4.1.227
   UDP-N-acetylglucosamine + MurAc(oyl-L-Ala-D-gamma-Glu-L-Lys-D-Ala-D-Ala)-diphospho- undecaprenol ⇌ UDP + Undecaprenyl-diphospho-N-acetylmuramoyl-(N-acetylglucosamine)-L-alanyl-gamma-D-glutamyl-L-lysyl-D-alanyl-D-alanine  (cytosol)
   Genes: MSMEG_4227

7. Undecaprenyl-diphospho-N-acetylmuramoyl-(N-acetylglucosamine)-L-alanyl-gamma-D-glutamyl-L-lysyl-D-alanyl-D-alanine:ammonia ligase (ADP-forming), EC 6.3.5.-
   ATP + NH3 + Undecaprenyl-diphospho-N-acetylmuramoyl-(N-acetylglucosamine)-L-alanyl-gamma-D-glutamyl-L-lysyl-D-alanyl-D-alanine → ADP + Phosphate + H+ + Undecaprenyl-diphospho-N-acetylmuramoyl-(N-acetylglucosamine)-L-alanyl-D-isoglutaminyl-L-lysyl-D-alanyl-D-alanine  (cytosol)
   Genes: MSMEG_4290 and MSMEG_4294 and MSMEG_6693 and MSMEG_6260